Phosphatidylglycerol biosynthesis in Alcaligenes pakistanensis

Class: Phospholipid metabolism. Proteins placed by automatic annotation (unreviewed entries).

Sub-pathway: phosphatidylglycerol from CDP-diacylglycerol
Step 2 of 2: phosphatidylglycerophosphatase (EC 3.1.3.27). Genes: GCM10010096_19000 (A0A8H9IJ96)
  a 1,2-diacyl-sn-glycero-3-phospho-(1'-sn-glycero-3'-phosphate) + H2O = a 1,2-diacyl-sn-glycero-3-phospho-(1'-sn-glycerol) + phosphate [RHEA:33751]
